Organism: Bifidobacterium cuniculi. Proteins placed by automatic annotation (unreviewed entries).

Member: UDP-glucose 4-epimerase (EC 5.1.3.2). Genes: BCUN_1096 (A0A087B2T0)
  UDP-alpha-D-glucose = UDP-alpha-D-galactose [RHEA:22168]
Other members. Genes: BCUN_0650 (A0A087B543)

Pathway: galactose metabolism (carbohydrate metabolism) in Bifidobacterium cuniculi.
